MapMan bin: Cytoskeleton organisation > actin and tubulin folding > Prefoldin co-chaperone complex > component PFD3
Species: Cucumis sativus
Database: MapMan bin assignment (MapMan store resource 536)
Identifier: 20.3.2.3
Parent bin: Cytoskeleton organisation > actin and tubulin folding > Prefoldin co-chaperone complex

Genes assigned to this bin (1):
- csav3_3g015280
